Protoporphyrin-IX biosynthesis in Metabacillus litoralis

Class: Porphyrin-containing compound metabolism. Proteins placed by automatic annotation (unreviewed entries).

Sub-pathway: 5-aminolevulinate from L-glutamyl-tRNA(Glu)
Step 1 of 2: glutamyl-tRNA reductase (EC 1.2.1.70). Genes: hemA (A6K24_05190, A0A179ST69), hemA (FS935_13750, A0A5C6W308)
  (S)-4-amino-5-oxopentanoate + tRNA(Glu) + NADP(+) = L-glutamyl-tRNA(Glu) + NADPH + H(+) [RHEA:12344]
Step 2 of 2: glutamate-1-semialdehyde 2,1-aminomutase (EC 5.4.3.8). Genes: hemL (A6K24_25410, A0A179SRW0), hemL (A6K24_05215, A0A179SX97), hemL (FS935_20250, A0A5C6VQI8), hemL (FS935_13725, A0A5C6VZR5)
  (S)-4-amino-5-oxopentanoate = 5-aminolevulinate [RHEA:14265]

Sub-pathway: coproporphyrinogen-III from 5-aminolevulinate
Step 1 of 4: porphobilinogen synthase (EC 4.2.1.24). Genes: A6K24_05210 (A0A179STR6), hemB (FS935_13730, A0A5C6W2R1)
  2 5-aminolevulinate = porphobilinogen + 2 H2O + H(+) [RHEA:24064]
Step 4 of 4: uroporphyrinogen decarboxylase (EC 4.1.1.37). Genes: hemE (A6K24_07620, A0A179SQC0), hemE (FS935_15090, A0A5C6VXG1)
  uroporphyrinogen III + 4 H(+) = coproporphyrinogen III + 4 CO2 [RHEA:19865]
